Prostaglandin biosynthesis in Desmodus rotundus

Class: Lipid metabolism. Proteins placed by automatic annotation (unreviewed entries).

Member: prostaglandin-E synthase (EC 5.3.99.3). Genes: K9IT71
  prostaglandin H2 = prostaglandin E2 [RHEA:12893]
  prostaglandin H2 = (12S)-hydroxy-(5Z,8E,10E)-heptadecatrienoate + malonaldehyde [RHEA:48644]
